Molybdopterin biosynthesis in Halopiger xanaduensis SH-6

Class: Cofactor biosynthesis. Proteins placed by automatic annotation (unreviewed entries).

Member: GTP 3',8-cyclase (EC 4.1.99.22). Genes: moaA (Halxa_0748, F8D6D4)
  GTP + AH2 + S-adenosyl-L-methionine = (8S)-3',8-cyclo-7,8-dihydroguanosine 5'-triphosphate + 5'-deoxyadenosine + L-methionine + A + H(+) [RHEA:49576]
Member: cyclic pyranopterin monophosphate synthase (EC 4.6.1.17). Genes: moaC (Halxa_2754, F8D3K5)
  (8S)-3',8-cyclo-7,8-dihydroguanosine 5'-triphosphate = cyclic pyranopterin phosphate + diphosphate [RHEA:49580]
Other members. Genes: Halxa_2130 (F8D8K3), Halxa_2134 (F8D8K7)
